Murein Recycling in Aerococcus suis DSM 21500
Subsystem of EMBL GEMs Aerococcus suis DSM 21500, a genome-scale metabolic model of Aerococcus suis DSM 21500. It holds 3 reactions.
The model file names no subsystems; reactions are grouped by the subsystem or pathway that their identifiers have in BiGG, VMH, KEGG or MetaCyc, so a group may be only a fragment of its pathway.

1. Murein D,D-endopeptidase (murein4px4p) (periplasm) (MDDEP1pp)
   H2O + Two disacharide linked murein units, tetrapeptide corsslinked tetrapeptide (A2pm->D-ala) (middle of chain) -> Two linked disacharide tetrapeptide murein units (uncrosslinked, middle of chain)  (periplasm)

2. Murein lytic transglycosylase (murein4p4p) (periplasm) (MLTGY1pp)
   Two linked disacharide tetrapeptide murein units (uncrosslinked, middle of chain) -> 2 N-Acetyl-D-glucosamine(anhydrous)N-Acetylmuramyl-tetrapeptide  (periplasm)

3. N-Acetyl-D-glucosamine(anhydrous)N-Acetylmuramyl-tetrapeptide amidase (periplasm) (AGM4PApp)
   N-Acetyl-D-glucosamine(anhydrous)N-Acetylmuramyl-tetrapeptide + H2O -> L-alanine-D-glutamate-meso-2,6-diaminoheptanedioate-D-alanine + N-Acetyl-D-glucosamine(anhydrous)N-Acetylmuramic acid  (periplasm)